# Multi-process regulation

Organism: Triticum turgidum
Source: MapMan bin assignment (PLAZA 5.0)

Multi-process regulation > circadian clock system (38):
TRITD1Av1G230270 TRITD1Bv1G227990 TRITD2Av1G019250 TRITD2Av1G029830 TRITD2Av1G070640 TRITD2Bv1G039350 TRITD2Bv1G080000 TRITD3Av1G109260 TRITD3Av1G198050 TRITD3Av1G248050 TRITD3Av1G282500 TRITD3Bv1G108050 TRITD3Bv1G181470 TRITD3Bv1G239750 TRITD3Bv1G277990 TRITD4Av1G048980 TRITD4Av1G088730 TRITD4Av1G112820 TRITD4Av1G258720 TRITD4Bv1G067450 TRITD4Bv1G124260 TRITD5Av1G182370 TRITD5Av1G184100 TRITD5Bv1G122250 TRITD5Bv1G171760
TRITD5Bv1G173470 TRITD6Av1G016590 TRITD6Av1G146340 TRITD6Av1G150650 TRITD6Av1G165480 TRITD6Bv1G024130 TRITD6Bv1G133070 TRITD6Bv1G150850 TRITD7Av1G003710 TRITD7Av1G151430 TRITD7Av1G249660 TRITD7Bv1G108620 TRITD7Bv1G198200

Multi-process regulation > TOR (Target Of Rapamycin) signalling (19):
TRITD4Av1G024400, TRITD2Av1G028050, TRITD4Bv1G007430, TRITD2Av1G252200, TRITD6Av1G171340, TRITD1Av1G145560, TRITD7Av1G164340, TRITD6Bv1G158320, TRITD1Bv1G137350, TRITD2Bv1G213620, TRITD2Bv1G170510, TRITD4Av1G199620, TRITD5Bv1G093610, TRITD5Av1G112920, TRITD4Av1G069840, TRITD4Bv1G106490, TRITD2Bv1G036250, TRITD7Bv1G121290, TRITD2Av1G206930

Multi-process regulation > UPR (Unfolded Protein Response) signalling (53):
TRITD1Av1G033000, TRITD1Av1G163570, TRITD1Bv1G117800, TRITD1Bv1G149490, TRITD2Av1G040280, TRITD2Bv1G054350, TRITD3Av1G053790, TRITD3Av1G157400, TRITD3Bv1G013770, TRITD3Bv1G014020, TRITD3Bv1G062940, TRITD3Bv1G137950, TRITD3Bv1G266480, TRITD3Bv1G266510, TRITD3Bv1G274070, TRITD3Bv1G275870, TRITD3Bv1G275890, TRITD3Bv1G278500, TRITD3Bv1G281530, TRITD3Bv1G282500, TRITD4Av1G135320, TRITD4Av1G163640, TRITD4Av1G261290, TRITD4Bv1G094680, TRITD4Bv1G195100,
TRITD5Av1G020500, TRITD5Av1G046380, TRITD5Av1G160400, TRITD5Av1G160430, TRITD5Av1G160440, TRITD5Av1G246160, TRITD5Av1G246170, TRITD5Av1G246200, TRITD5Bv1G043450, TRITD5Bv1G151310, TRITD5Bv1G152140, TRITD5Bv1G152150, TRITD5Bv1G152160, TRITD5Bv1G152170, TRITD5Bv1G152200, TRITD5Bv1G152220, TRITD6Av1G150710, TRITD6Av1G215350, TRITD6Bv1G213900, TRITD7Av1G001430, TRITD7Av1G036750, TRITD7Av1G077820, TRITD7Av1G185680, TRITD7Av1G214650, TRITD7Bv1G008650,
TRITD7Bv1G135150, TRITD7Bv1G164440, TRITD7Bv1G167320

Multi-process regulation > RAM (Regulation of Ace2 and Morphogenesis) signalling (27):
TRITD5Bv1G022630, TRITD3Bv1G195710, TRITD6Bv1G083820, TRITD1Bv1G100120, TRITD6Bv1G013990, TRITD3Av1G034550, TRITD6Av1G226150, TRITD5Av1G022300, TRITD4Av1G004510, TRITD2Av1G039400, TRITD3Av1G213270, TRITD5Bv1G200940, TRITD6Bv1G013970, TRITD4Bv1G169620, TRITD1Av1G193330, TRITD1Av1G056020, TRITD1Av1G095430, TRITD1Bv1G183480, TRITD2Bv1G076310, TRITD3Bv1G043650, TRITD1Bv1G064430, TRITD2Av1G067190, TRITD2Bv1G052810, TRITD1Bv1G080530, TRITD1Av1G083330,
TRITD6Av1G080050, TRITD6Bv1G226050

Multi-process regulation > ppGpp (hyperphosphorylated guanylate) signalling (7):
TRITD2Av1G055910, TRITD4Av1G076780, TRITD1Bv1G056220, TRITD5Bv1G126820, TRITD4Bv1G103790, TRITD1Av1G043220, TRITD2Bv1G066930

Multi-process regulation > Programmed Cell Death (PCD) system (73):
TRITD4Av1G180830 TRITD6Av1G093850 TRITD3Av1G283430 TRITD7Bv1G119270 TRITD6Av1G021220 TRITD3Bv1G270590 TRITD4Bv1G049450 TRITD7Bv1G135180 TRITD6Bv1G191310 TRITD5Bv1G211270 TRITD2Av1G023400 TRITD2Av1G228310 TRITD5Av1G214900 TRITD1Bv1G201700 TRITD3Av1G248760 TRITD1Av1G173720 TRITD4Bv1G024110 TRITD5Bv1G046330 TRITD6Av1G175440 TRITD6Bv1G104130 TRITD3Bv1G234590 TRITD4Bv1G203810 TRITD5Bv1G022070 TRITD3Av1G243180 TRITD3Av1G181400
TRITD6Av1G012640 TRITD6Bv1G033580 TRITD3Bv1G045350 TRITD7Av1G161330 TRITD2Av1G137440 TRITD1Av1G187690 TRITD6Bv1G017390 TRITD5Av1G199330 TRITD5Bv1G191900 TRITD3Av1G128880 TRITD6Av1G197280 TRITD5Bv1G086810 TRITD6Av1G153200 TRITD1Bv1G159400 TRITD3Bv1G127340 TRITD3Bv1G240240 TRITD1Bv1G176450 TRITD5Bv1G194080 TRITD2Bv1G189540 TRITD2Av1G018900 TRITD1Bv1G132570 TRITD6Bv1G139480 TRITD3Bv1G279430 TRITD1Bv1G140050 TRITD3Bv1G118360
TRITD5Av1G050060 TRITD6Bv1G141600 TRITD5Av1G021790 TRITD1Av1G138790 TRITD3Av1G140840 TRITD3Av1G204330 TRITD5Av1G255440 TRITD2Bv1G189800 TRITD5Av1G255520 TRITD5Bv1G135160 TRITD3Av1G036160 TRITD2Bv1G122180 TRITD6Bv1G164360 TRITD5Av1G145160 TRITD1Av1G152830 TRITD2Av1G227900 TRITD2Av1G232110 TRITD2Bv1G194020 TRITD1Bv1G224670 TRITD4Av1G153090 TRITD4Bv1G204140 TRITD3Bv1G163580 TRITD2Bv1G025030

Multi-process regulation > SnRK1-kinase regulatory system (102):
TRITD1Av1G054750, TRITD1Av1G185180, TRITD1Av1G201460, TRITD1Av1G230250, TRITD1Bv1G001310, TRITD1Bv1G062900, TRITD1Bv1G173400, TRITD1Bv1G185070, TRITD1Bv1G192610, TRITD1Bv1G228010, TRITD2Av1G167930, TRITD2Av1G176580, TRITD2Av1G257470, TRITD2Av1G257480, TRITD2Av1G257490, TRITD2Av1G257550, TRITD2Av1G257560, TRITD2Av1G257570, TRITD2Av1G257580, TRITD2Av1G257590, TRITD2Av1G257610, TRITD2Av1G257620, TRITD2Av1G257630, TRITD2Av1G257640, TRITD2Av1G257650,
TRITD2Av1G257660, TRITD2Av1G257690, TRITD2Av1G257760, TRITD2Bv1G032900, TRITD2Bv1G070520, TRITD2Bv1G089030, TRITD2Bv1G139650, TRITD2Bv1G144850, TRITD2Bv1G219770, TRITD2Bv1G219780, TRITD2Bv1G219790, TRITD2Bv1G219800, TRITD2Bv1G219810, TRITD2Bv1G219870, TRITD2Bv1G219880, TRITD2Bv1G219890, TRITD2Bv1G219900, TRITD2Bv1G219910, TRITD2Bv1G219930, TRITD2Bv1G219950, TRITD2Bv1G219960, TRITD2Bv1G219970, TRITD2Bv1G219980, TRITD2Bv1G220090, TRITD2Bv1G220130,
TRITD2Bv1G220140, TRITD2Bv1G220180, TRITD3Av1G038390, TRITD3Av1G137320, TRITD3Av1G185330, TRITD3Av1G245600, TRITD3Av1G269120, TRITD3Av1G269160, TRITD3Bv1G047150, TRITD3Bv1G125490, TRITD3Bv1G167520, TRITD3Bv1G170470, TRITD3Bv1G176830, TRITD3Bv1G237340, TRITD3Bv1G262890, TRITD3Bv1G263440, TRITD3Bv1G263530, TRITD3Bv1G263560, TRITD3Bv1G263730, TRITD4Av1G000430, TRITD4Av1G051430, TRITD4Av1G051470, TRITD4Av1G063970, TRITD4Av1G193120, TRITD4Av1G201310,
TRITD4Av1G209010, TRITD4Bv1G004960, TRITD4Bv1G013150, TRITD4Bv1G111970, TRITD4Bv1G125950, TRITD4Bv1G173880, TRITD5Av1G004520, TRITD5Bv1G061960, TRITD5Bv1G117680, TRITD5Bv1G130030, TRITD5Bv1G250840, TRITD6Av1G004440, TRITD6Av1G059330, TRITD6Av1G127480, TRITD6Av1G167370, TRITD6Av1G167390, TRITD6Av1G183930, TRITD6Av1G183980, TRITD6Av1G184020, TRITD6Av1G187410, TRITD6Bv1G068150, TRITD6Bv1G119740, TRITD6Bv1G152630, TRITD6Bv1G152810, TRITD6Bv1G176400,
TRITD7Av1G072140, TRITD7Av1G207570

Multi-process regulation > Rop-GTPase regulatory system (106):
TRITD1Av1G018720, TRITD1Av1G067540, TRITD1Av1G134940, TRITD1Av1G174500, TRITD1Av1G191350, TRITD1Av1G194550, TRITD1Av1G212920, TRITD1Av1G231340, TRITD1Bv1G078070, TRITD1Bv1G129060, TRITD1Bv1G160310, TRITD1Bv1G180630, TRITD1Bv1G185300, TRITD1Bv1G185470, TRITD1Bv1G210800, TRITD1Bv1G229080, TRITD2Av1G014980, TRITD2Av1G037170, TRITD2Av1G069290, TRITD2Av1G120870, TRITD2Av1G139550, TRITD2Av1G234710, TRITD2Av1G240770, TRITD2Av1G263180, TRITD2Av1G272960,
TRITD2Av1G276700, TRITD2Bv1G019800, TRITD2Bv1G048050, TRITD2Bv1G074150, TRITD2Bv1G104770, TRITD2Bv1G120890, TRITD2Bv1G196890, TRITD2Bv1G201820, TRITD2Bv1G225590, TRITD2Bv1G236070, TRITD2Bv1G240750, TRITD3Av1G190620, TRITD3Av1G191850, TRITD3Av1G193190, TRITD3Av1G214880, TRITD3Av1G226410, TRITD3Av1G240200, TRITD3Av1G243250, TRITD3Bv1G070050, TRITD3Bv1G160600, TRITD3Bv1G173360, TRITD3Bv1G174490, TRITD3Bv1G175510, TRITD3Bv1G199490, TRITD3Bv1G230790,
TRITD3Bv1G234150, TRITD3Bv1G275000, TRITD4Av1G006150, TRITD4Av1G037280, TRITD4Av1G041930, TRITD4Av1G067680, TRITD4Av1G088080, TRITD4Av1G150820, TRITD4Av1G177760, TRITD4Av1G201170, TRITD4Av1G214770, TRITD4Av1G214810, TRITD4Bv1G005010, TRITD4Bv1G026260, TRITD4Bv1G047780, TRITD4Bv1G092110, TRITD4Bv1G108240, TRITD4Bv1G133190, TRITD4Bv1G167730, TRITD5Av1G037190, TRITD5Av1G054120, TRITD5Av1G096780, TRITD5Av1G188290, TRITD5Bv1G034330, TRITD5Bv1G049110,
TRITD5Bv1G078520, TRITD5Bv1G178590, TRITD5Bv1G245730, TRITD5Bv1G245740, TRITD6Av1G005420, TRITD6Av1G017270, TRITD6Av1G045910, TRITD6Av1G104310, TRITD6Av1G165060, TRITD6Av1G171440, TRITD6Av1G177580, TRITD6Av1G190070, TRITD6Av1G222950, TRITD6Bv1G007700, TRITD6Bv1G024580, TRITD6Bv1G058850, TRITD6Bv1G101490, TRITD6Bv1G150470, TRITD6Bv1G158440, TRITD6Bv1G165950, TRITD6Bv1G180360, TRITD6Bv1G223210, TRITD7Av1G063580, TRITD7Av1G232940, TRITD7Av1G254430,
TRITD7Av1G261740, TRITD7Bv1G040290, TRITD7Bv1G147750, TRITD7Bv1G182340, TRITD7Bv1G204290, TRITD7Bv1G211940

Multi-process regulation > phosphatidylinositol and inositol phosphate system (150):
TRITD5Av1G000460 TRITD3Av1G036440 TRITD7Bv1G087160 TRITD1Av1G210280 TRITD4Bv1G145440 TRITD4Bv1G173420 TRITD1Av1G008690 TRITD3Bv1G215320 TRITD4Av1G117050 TRITD4Bv1G084690 TRITD1Av1G127450 TRITD2Bv1G025980 TRITD6Av1G065600 TRITD2Bv1G076930 TRITD4Av1G193160 TRITD4Av1G194490 TRITD5Bv1G166040 TRITD7Av1G145520 TRITD6Av1G204670 TRITD5Av1G164650 TRITD4Bv1G023760 TRITD4Av1G035980 TRITD7Bv1G035750 TRITD7Av1G070520 TRITD7Bv1G179940
TRITD3Av1G078140 TRITD5Bv1G155520 TRITD4Av1G147480 TRITD3Av1G163260 TRITD3Bv1G188760 TRITD7Bv1G072670 TRITD3Bv1G244880 TRITD6Av1G187320 TRITD4Bv1G131870 TRITD4Av1G009620 TRITD1Bv1G172310 TRITD5Av1G024690 TRITD5Bv1G083240 TRITD4Bv1G057900 TRITD7Av1G116180 TRITD2Av1G037000 TRITD4Bv1G090350 TRITD4Av1G188350 TRITD7Bv1G128080 TRITD4Bv1G056220 TRITD2Av1G264310 TRITD1Bv1G214180 TRITD3Av1G208610 TRITD4Av1G156050 TRITD5Bv1G003170
TRITD7Av1G279850 TRITD1Bv1G198550 TRITD3Bv1G144120 TRITD4Bv1G120230 TRITD4Bv1G011090 TRITD2Bv1G248840 TRITD4Av1G000070 TRITD5Bv1G025700 TRITD2Bv1G226940 TRITD1Av1G004640 TRITD7Av1G050700 TRITD5Av1G217100 TRITD4Av1G026970 TRITD4Av1G082490 TRITD4Bv1G139740 TRITD3Av1G252600 TRITD1Av1G022990 TRITD2Av1G019670 TRITD1Bv1G122960 TRITD3Av1G229250 TRITD6Av1G223270 TRITD3Bv1G093170 TRITD7Bv1G232100 TRITD1Bv1G011860 TRITD6Bv1G200120
TRITD1Bv1G183720 TRITD3Bv1G045420 TRITD4Bv1G134390 TRITD2Av1G270440 TRITD4Av1G029880 TRITD1Bv1G004620 TRITD5Av1G004220 TRITD3Av1G091250 TRITD7Bv1G138420 TRITD4Bv1G159220 TRITD5Bv1G122760 TRITD1Bv1G027910 TRITD4Av1G121980 TRITD7Bv1G233400 TRITD7Bv1G024920 TRITD4Bv1G004600 TRITD5Bv1G067030 TRITD4Bv1G164850 TRITD7Bv1G129820 TRITD7Bv1G092420 TRITD1Av1G203910 TRITD5Av1G154340 TRITD4Bv1G142770 TRITD7Av1G172560 TRITD2Av1G066460
TRITD7Av1G170500 TRITD5Av1G175540 TRITD5Bv1G124660 TRITD2Av1G261560 TRITD2Av1G282200 TRITD5Av1G088500 TRITD3Bv1G045950 TRITD7Av1G074480 TRITD3Bv1G180240 TRITD7Bv1G024640 TRITD4Av1G195030 TRITD5Bv1G096850 TRITD4Bv1G018200 TRITD2Bv1G233570 TRITD5Av1G115900 TRITD7Av1G058650 TRITD7Av1G050360 TRITD4Av1G038780 TRITD1Av1G184160 TRITD4Av1G013180 TRITD4Av1G201460 TRITD4Bv1G089770 TRITD4Bv1G013090 TRITD4Av1G052930 TRITD4Bv1G095500
TRITD4Bv1G011770 TRITD4Av1G024740 TRITD4Av1G145890 TRITD2Bv1G047370 TRITD5Bv1G073880 TRITD5Bv1G142860 TRITD7Av1G176810 TRITD7Av1G029670 TRITD4Av1G181520 TRITD5Av1G101330 TRITD4Av1G198530 TRITD4Bv1G039720 TRITD3Bv1G240410 TRITD7Bv1G046650 TRITD5Bv1G214080 TRITD6Bv1G176170 TRITD4Av1G051930 TRITD4Av1G113900 TRITD6Bv1G223620 TRITD4Bv1G120650 TRITD2Bv1G224290 TRITD7Av1G099310 TRITD5Bv1G000420 TRITD3Av1G199780 TRITD4Bv1G008660

Multi-process regulation > pyrophosphate homeostasis (25):
TRITD1Av1G008420, TRITD1Av1G044620, TRITD1Av1G161680, TRITD1Av1G170230, TRITD1Av1G199010, TRITD1Bv1G010600, TRITD1Bv1G053800, TRITD1Bv1G147860, TRITD1Bv1G156390, TRITD1Bv1G188770, TRITD2Av1G291960, TRITD2Bv1G261720, TRITD3Av1G286030, TRITD3Av1G286070, TRITD3Bv1G021540, TRITD3Bv1G281220, TRITD3Bv1G281250, TRITD6Av1G172020, TRITD6Av1G198630, TRITD6Bv1G159420, TRITD6Bv1G193100, TRITD7Av1G042130, TRITD7Av1G266740, TRITD7Bv1G015430, TRITD7Bv1G219150

Multi-process regulation > calcium-dependent signalling (225):
TRITD1Av1G028970, TRITD1Av1G029130, TRITD1Av1G046490, TRITD1Av1G072420, TRITD1Av1G127350, TRITD1Av1G138820, TRITD1Av1G154670, TRITD1Av1G165570, TRITD1Av1G179260, TRITD1Av1G182120, TRITD1Av1G184730, TRITD1Av1G185170, TRITD1Av1G194670, TRITD1Av1G199350, TRITD1Av1G202220, TRITD1Av1G220930, TRITD1Av1G223730, TRITD1Av1G227430, TRITD1Av1G227440, TRITD1Bv1G038160, TRITD1Bv1G038220, TRITD1Bv1G122850, TRITD1Bv1G132830, TRITD1Bv1G141430, TRITD1Bv1G151110,
TRITD1Bv1G165690, TRITD1Bv1G173150, TRITD1Bv1G173390, TRITD1Bv1G173850, TRITD1Bv1G185360, TRITD1Bv1G189370, TRITD1Bv1G189690, TRITD1Bv1G193960, TRITD1Bv1G194200, TRITD1Bv1G194230, TRITD1Bv1G220680, TRITD1Bv1G225200, TRITD1Bv1G225210, TRITD1Bv1G225220, TRITD2Av1G025270, TRITD2Av1G025290, TRITD2Av1G027660, TRITD2Av1G028770, TRITD2Av1G044340, TRITD2Av1G052890, TRITD2Av1G072210, TRITD2Av1G089830, TRITD2Av1G121420, TRITD2Av1G133150, TRITD2Av1G137450,
TRITD2Av1G210410, TRITD2Av1G239850, TRITD2Av1G246270, TRITD2Av1G258190, TRITD2Bv1G032910, TRITD2Bv1G032930, TRITD2Bv1G037460, TRITD2Bv1G037620, TRITD2Bv1G058000, TRITD2Bv1G064550, TRITD2Bv1G081010, TRITD2Bv1G093740, TRITD2Bv1G122190, TRITD2Bv1G125010, TRITD2Bv1G174660, TRITD2Bv1G201610, TRITD2Bv1G208060, TRITD2Bv1G220540, TRITD2Bv1G247610, TRITD3Av1G008800, TRITD3Av1G013810, TRITD3Av1G052120, TRITD3Av1G090010, TRITD3Av1G097670, TRITD3Av1G121900,
TRITD3Av1G132180, TRITD3Av1G149200, TRITD3Av1G191580, TRITD3Av1G191600, TRITD3Av1G193900, TRITD3Av1G195170, TRITD3Av1G195180, TRITD3Av1G206390, TRITD3Av1G206980, TRITD3Av1G212750, TRITD3Av1G214640, TRITD3Av1G266950, TRITD3Av1G267270, TRITD3Av1G271120, TRITD3Bv1G011780, TRITD3Bv1G017060, TRITD3Bv1G056130, TRITD3Bv1G063790, TRITD3Bv1G092510, TRITD3Bv1G096250, TRITD3Bv1G121400, TRITD3Bv1G126820, TRITD3Bv1G132580, TRITD3Bv1G174030, TRITD3Bv1G174140,
TRITD3Bv1G177500, TRITD3Bv1G187000, TRITD3Bv1G187440, TRITD3Bv1G190960, TRITD3Bv1G195320, TRITD3Bv1G199090, TRITD3Bv1G261250, TRITD3Bv1G261330, TRITD3Bv1G261740, TRITD3Bv1G266170, TRITD3Bv1G266230, TRITD3Bv1G266250, TRITD4Av1G034690, TRITD4Av1G064220, TRITD4Av1G064230, TRITD4Av1G068480, TRITD4Av1G072180, TRITD4Av1G142800, TRITD4Av1G142830, TRITD4Av1G143320, TRITD4Av1G146070, TRITD4Av1G146770, TRITD4Av1G146780, TRITD4Av1G146980, TRITD4Av1G148390,
TRITD4Av1G152750, TRITD4Av1G159660, TRITD4Av1G181930, TRITD4Av1G198600, TRITD4Av1G250410, TRITD4Bv1G023460, TRITD4Bv1G042820, TRITD4Bv1G046280, TRITD4Bv1G049240, TRITD4Bv1G057080, TRITD4Bv1G057520, TRITD4Bv1G057530, TRITD4Bv1G057840, TRITD4Bv1G059430, TRITD4Bv1G111600, TRITD4Bv1G111850, TRITD4Bv1G135440, TRITD4Bv1G182520, TRITD4Bv1G183290, TRITD4Bv1G203360, TRITD5Av1G026200, TRITD5Av1G026500, TRITD5Av1G029330, TRITD5Av1G069780, TRITD5Av1G086470,
TRITD5Av1G093590, TRITD5Av1G104510, TRITD5Av1G105880, TRITD5Av1G106500, TRITD5Av1G112430, TRITD5Av1G143220, TRITD5Av1G149250, TRITD5Av1G158820, TRITD5Av1G158870, TRITD5Av1G172390, TRITD5Av1G188900, TRITD5Av1G202060, TRITD5Av1G208520, TRITD5Av1G215700, TRITD5Av1G224260, TRITD5Av1G228010, TRITD5Av1G236860, TRITD5Av1G237590, TRITD5Av1G254480, TRITD5Bv1G029010, TRITD5Bv1G055070, TRITD5Bv1G059930, TRITD5Bv1G066270, TRITD5Bv1G076480, TRITD5Bv1G084730,
TRITD5Bv1G085810, TRITD5Bv1G086780, TRITD5Bv1G087630, TRITD5Bv1G133150, TRITD5Bv1G133250, TRITD5Bv1G138590, TRITD5Bv1G147170, TRITD5Bv1G147230, TRITD5Bv1G148130, TRITD5Bv1G163260, TRITD5Bv1G180360, TRITD5Bv1G197120, TRITD5Bv1G212040, TRITD5Bv1G212090, TRITD5Bv1G223650, TRITD5Bv1G226960, TRITD6Av1G023640, TRITD6Av1G045160, TRITD6Av1G055860, TRITD6Av1G063910, TRITD6Av1G167090, TRITD6Av1G183880, TRITD6Av1G226510, TRITD6Bv1G032590, TRITD6Bv1G058210,
TRITD6Bv1G066770, TRITD6Bv1G072590, TRITD6Bv1G152310, TRITD6Bv1G173560, TRITD6Bv1G228020, TRITD7Av1G012200, TRITD7Av1G039490, TRITD7Av1G039610, TRITD7Av1G109150, TRITD7Av1G165740, TRITD7Av1G204030, TRITD7Av1G205520, TRITD7Av1G262500, TRITD7Av1G266500, TRITD7Av1G266530, TRITD7Av1G266540, TRITD7Bv1G012890, TRITD7Bv1G013400, TRITD7Bv1G083280, TRITD7Bv1G123650, TRITD7Bv1G155170, TRITD7Bv1G157470, TRITD7Bv1G159670, TRITD7Bv1G212610, TRITD7Bv1G218880

Multi-process regulation > PEB protein-dependent signalling (47):
TRITD1Av1G197270, TRITD1Bv1G186910, TRITD2Av1G037370, TRITD2Av1G179040, TRITD2Av1G209010, TRITD2Av1G266170, TRITD2Av1G281490, TRITD2Av1G281510, TRITD2Av1G281520, TRITD2Av1G281530, TRITD2Av1G281550, TRITD2Av1G281580, TRITD2Bv1G048450, TRITD2Bv1G147540, TRITD2Bv1G172950, TRITD2Bv1G229600, TRITD2Bv1G247690, TRITD3Av1G002080, TRITD3Av1G002110, TRITD3Av1G003290, TRITD3Av1G056840, TRITD3Bv1G003270, TRITD3Bv1G003320, TRITD3Bv1G003340, TRITD3Bv1G060120,
TRITD4Av1G179660, TRITD4Av1G228450, TRITD4Bv1G024800, TRITD4Bv1G177560, TRITD4Bv1G203310, TRITD4Bv1G203490, TRITD5Av1G097690, TRITD5Av1G115320, TRITD5Av1G172070, TRITD5Av1G254690, TRITD5Av1G254740, TRITD5Bv1G078820, TRITD5Bv1G097410, TRITD5Bv1G163060, TRITD6Av1G063310, TRITD6Av1G134310, TRITD7Av1G033560, TRITD7Av1G082960, TRITD7Av1G190760, TRITD7Bv1G003900, TRITD7Bv1G057630, TRITD7Bv1G153470

Multi-process regulation > G-protein-dependent signalling (19):
TRITD7Av1G000840 TRITD6Av1G032380 TRITD4Av1G258710 TRITD5Av1G200020 TRITD6Av1G001320 TRITD7Av1G052090 TRITD1Bv1G228560 TRITD7Av1G003700 TRITD5Bv1G127220 TRITD6Bv1G045370 TRITD5Bv1G194900 TRITD4Av1G200970 TRITD7Bv1G026690 TRITD7Av1G007550 TRITD5Av1G031950 TRITD4Av1G255150 TRITD5Bv1G030570 TRITD7Av1G001120 TRITD6Bv1G002140

Identifier: 27
Child terms with annotated genes: Multi-process regulation > circadian clock system (38); Multi-process regulation > TOR (Target Of Rapamycin) signalling (19); Multi-process regulation > UPR (Unfolded Protein Response) signalling (53); Multi-process regulation > RAM (Regulation of Ace2 and Morphogenesis) signalling (27); Multi-process regulation > ppGpp (hyperphosphorylated guanylate) signalling (7); Multi-process regulation > Programmed Cell Death (PCD) system (73); Multi-process regulation > SnRK1-kinase regulatory system (102); Multi-process regulation > Rop-GTPase regulatory system (106); Multi-process regulation > phosphatidylinositol and inositol phosphate system (150); Multi-process regulation > pyrophosphate homeostasis (25); Multi-process regulation > calcium-dependent signalling (225); Multi-process regulation > PEB protein-dependent signalling (47); Multi-process regulation > G-protein-dependent signalling (19)
